L-valine biosynthesis in Fusarium fujikuroi IMI 58289

Class: Amino-acid biosynthesis. Proteins placed by automatic annotation (unreviewed entries).

Sub-pathway: L-valine from pyruvate
Step 1 of 4: acetolactate synthase (EC 2.2.1.6). Genes: FFUJ_09522 (S0EFA4)
  2 pyruvate + H(+) = (2S)-2-acetolactate + CO2 [RHEA:25249]
Step 2 of 4: ketol-acid reductoisomerase (NADP(+)) (EC 1.1.1.86); ketol-acid reductoisomerase [NAD(P)(+)] (EC 1.1.1.383). Genes: FFUJ_07333 (S0E1I1)
  (2R)-2,3-dihydroxy-3-methylbutanoate + NADP(+) = (2S)-2-acetolactate + NADPH + H(+) [RHEA:22068]
  (2R,3R)-2,3-dihydroxy-3-methylpentanoate + NADP(+) = (S)-2-ethyl-2-hydroxy-3-oxobutanoate + NADPH + H(+) [RHEA:13493]
Step 3 of 4: dihydroxy-acid dehydratase (EC 4.2.1.9). Genes: FFUJ_07689 (S0E6K4), FFUJ_13792 (S0EEC4)
  (2R,3R)-2,3-dihydroxy-3-methylpentanoate = (S)-3-methyl-2-oxopentanoate + H2O [RHEA:27694]
  (2R)-2,3-dihydroxy-3-methylbutanoate = 3-methyl-2-oxobutanoate + H2O [RHEA:24809]

Not placed at a step:
Other members. Genes: FFUJ_13515 (S0E3M7)
